Phytohormone action > abscisic acid > transport > abscisic acid transporter (AIT)
Pisum sativum, MapMan bin assignment (PLAZA 5.0)

Identifier: 11.1.4.1
Parent bin: Phytohormone action > abscisic acid > transport

Genes assigned to this bin (5):
Psat0s2625g0080, Psat3g152120, Psat3g152280, Psat4g053360, Psat4g131920
